Oxidative Phosphorylation in Burkholderia gladioli ATCC 10248
Subsystem of EMBL GEMs Burkholderia gladioli ATCC 10248, a genome-scale metabolic model of Burkholderia gladioli ATCC 10248. It holds 28 reactions and 45 genes.
The model file names no subsystems; reactions are grouped by the subsystem or pathway that their identifiers have in BiGG, VMH, KEGG or MetaCyc, so a group may be only a fragment of its pathway.

1. Cytochrome oxidase bd (ubiquinol-8: 2 protons) (CYTBD)
   2 H+ [cytosol] + 0.5 O2 [cytosol] + Ubiquinol-8 [cytosol] → H2O [cytosol] + Ubiquinone-8 [cytosol] + 2 H+ [extracellular space]
   Genes: cydB [WP_036049120_1] and JKG63_RS16700 [WP_036049121_1]

2. Cytochrome oxidase bd (ubiquinol-8: 2 protons) (periplasm) (CYTBDpp)
   2 H+ [cytosol] + 0.5 O2 [cytosol] + Ubiquinol-8 [cytosol] → H2O [cytosol] + Ubiquinone-8 [cytosol] + 2 H+ [periplasm]
   Genes: (cydB [WP_036049120_1] and JKG63_RS16700 [WP_036049121_1]) or (cydB [WP_036056480_1] and JKG63_RS24795 [WP_036056482_1])

3. Cytochrome oxidase bo3 (ubiquinol-8: 2.5 protons) (CYTBO3)
   2.5 H+ [cytosol] + 0.5 O2 [cytosol] + Ubiquinol-8 [cytosol] → H2O [cytosol] + Ubiquinone-8 [cytosol] + 2.5 H+ [extracellular space]
   Genes: cyoC [WP_013689246_1] and cyoD [WP_013691001_1] and cyoA [WP_013691004_1] and WP_036054634.1

4. Cytochrome oxidase bo3 (ubiquinol-8: 4 protons) (periplasm) (CYTBO3_4pp)
   4 H+ [cytosol] + 0.5 O2 [cytosol] + Ubiquinol-8 [cytosol] → H2O [cytosol] + Ubiquinone-8 [cytosol] + 4 H+ [periplasm]
   Genes: (cyoC [WP_013689246_1] and cyoD [WP_013691001_1] and cyoA [WP_013691004_1] and WP_036054634.1) or (cyoC [WP_013689246_1] and cyoA [WP_013691004_1] and WP_036054633.1 and cyoB [WP_036055679_1])

5. Glycerol-3-phosphate dehydrogenase (ubiquinone-8) (G3PD5)
   Glycerol 3-phosphate + Ubiquinone-8 → Dihydroxyacetone phosphate + Ubiquinol-8  (cytosol)
   Genes: WP_036049254.1

6. Glucose dehydrogenase (ubiquinone-8 as acceptor) (periplasm) (GLCDpp)
   Ubiquinone-8 [cytosol] + D-Glucose [periplasm] + H2O [periplasm] → Ubiquinol-8 [cytosol] + D-Gluconate [periplasm] + H+ [periplasm]
   Genes: WP_036056478.1

7. D-lactate dehydrogenase (LDH_D2)
   D-Lactate + Ubiquinone-8 → Pyruvate + Ubiquinol-8  (cytosol)
   Genes: WP_036055295.1

8. Pyruvate oxidase (POX)
   H2O + Pyruvate + Ubiquinone-8 → Acetate + CO2 + Ubiquinol-8  (cytosol)
   Genes: WP_036056445.1

9. L-Lactate dehydrogenase (ubiquinone) (L_LACD2), EC 1.1.2.3
   L-Lactate + Ubiquinone-8 → Pyruvate + Ubiquinol-8  (cytosol)
   Genes: WP_036051896.1 or WP_036053991.1 or WP_036055373.1 or (WP_036050019.1 and WP_036050020.1 and WP_036051584.1)

10. NADH dehydrogenase (ubiquinone-8 ) (NADH5)
   H+ + NADH + Ubiquinone-8 → NAD+ + Ubiquinol-8  (cytosol)
   Genes: WP_036050172.1 or WP_036055736.1

11. NADPH Quinone Reductase (Ubiquinone-8) (NADPHQR2)
   H+ + NADPH + Ubiquinone-8 → NADP+ + Ubiquinol-8  (cytosol)
   Genes: WP_013698904.1 or WP_036049307.1

12. NAD transhydrogenase (NADTRHD), EC 1.6.1.3
   NAD+ + NADPH → NADH + NADP+  (cytosol)
   Genes: WP_025096759.1 and WP_036048231.1

13. Nitrite Reductase (NADH) (NTRIR2x), EC 1.7.1.4
   5 H+ + 3 NADH + Nitrite → 2 H2O + 3 NAD+ + Ammonium  (cytosol)
   Genes: WP_013690447.1 and WP_036056068.1

14. QRr
   H+ + NADPH + Ubiquinone → NADP+ + Ubiquinol  (cytosol)
   Genes: WP_036049859.1

15. Succinate dehyrdogenase (SUCD4)
   FADH2 + Ubiquinone-8 → FAD + Ubiquinol-8  (cytosol)
   Genes: JKG63_RS22500 [WP_013690592_1] and sdhA [WP_013690593_1] and sdhD [WP_013690594_1] and sdhC [WP_013690595_1]

16. Succinate dehydrogenase (irreversible) (SUCDi)
   Ubiquinone-8 + Succinate → Fumarate + Ubiquinol-8  (cytosol)
   Genes: JKG63_RS22500 [WP_013690592_1] and sdhA [WP_013690593_1] and sdhD [WP_013690594_1] and sdhC [WP_013690595_1]

17. NAD(P) transhydrogenase (THD2), EC 1.6.1.1
   NADH [cytosol] + NADP+ [cytosol] + 2 H+ [extracellular space] → 2 H+ [cytosol] + NAD+ [cytosol] + NADPH [cytosol]
   Genes: WP_025096759.1 and WP_036048231.1

18. NAD(P) transhydrogenase (periplasm) (THD2pp), EC 1.6.1.1
   NADH [cytosol] + NADP+ [cytosol] + 2 H+ [periplasm] → 2 H+ [cytosol] + NAD+ [cytosol] + NADPH [cytosol]
   Genes: WP_025096759.1 and WP_036048231.1

19. Thioredoxin reductase (NADPH) (TRDR), EC 1.8.1.9
   H+ + NADPH + Oxidized thioredoxin → NADP+ + Reduced thioredoxin  (cytosol)
   Genes: trxB [WP_036037547_1] or trxA [WP_036038419_1] or WP_036055244.1 or WP_036056263.1 or (trxA [WP_013698262_1] and trxB [WP_036037547_1]) or (trxB [WP_036037547_1] and WP_036051913.1)

20. CYO1a
   2 H+ [cytosol] + 2 Ferricytochrome c [cytosol] + Ubiquinol [cytosol] → 2 H+ [extracellular space] + 2 Ferrocytochrome c C42H53FeN8O6S2 [cytosol] + Ubiquinone [cytosol]

21. CYO1b
   0.5 O2 + 2 Ferrocytochrome c C42H53FeN8O6S2 → H2O + 2 Ferricytochrome c  (cytosol)
   Genes: JKG63_RS16805 [WP_013699453_1] and JKG63_RS16815 [WP_013699455_1] and ctaD [WP_013699457_1] and WP_036049100.1

22. CYO1 KT (CYO1_KT)
   2 H+ [cytosol] + Ubiquinol-8 [cytosol] + 2 Ferricytochrome c [cytosol] → Ubiquinone-8 [cytosol] + 2 H+ [periplasm] + 2 Ferrocytochrome c C42H53FeN8O6S2 [cytosol]
   Genes: petA [WP_013696447_1] and JKG63_RS02040 [WP_013696448_1] and JKG63_RS02045 [WP_036052886_1]

23. Cytochrome oxidase bd (menaquinol-8: 2 protons) (periplasm) (CYTBD2pp)
   2 H+ [cytosol] + Menaquinol 8 [cytosol] + 0.5 O2 [cytosol] → H2O [cytosol] + Menaquinone 8 [cytosol] + 2 H+ [periplasm]
   Genes: cydB [WP_036049120_1] and JKG63_RS16700 [WP_036049121_1]

24. L-Lactate dehydrogenase (menaquinone) (L_LACD3), EC 1.1.2.3
   L-Lactate + Menaquinone 8 → Menaquinol 8 + Pyruvate  (cytosol)
   Genes: WP_036051896.1 or WP_036053991.1 or WP_036055373.1 or (WP_036050019.1 and WP_036050020.1 and WP_036051584.1)

25. NADH dehydrogenase (menaquinone-8 & 0 protons) (NADH10)
   H+ + Menaquinone 8 + NADH → Menaquinol 8 + NAD+  (cytosol)
   Genes: wrbA [WP_025098711_1] or WP_036050172.1

26. NADPH Quinone Reductase (Menaquinone-8) (NADPHQR3)
   H+ + Menaquinone 8 + NADPH → Menaquinol 8 + NADP+  (cytosol)
   Genes: wrbA [WP_025098711_1]

27. Dimethyl sulfoxide reductase (Demethylmenaquinol 8) (DMSOR2e)
   2-Demethylmenaquinol 8 [cytosol] + Dimethyl sulfoxide [extracellular space] → 2-Demethylmenaquinone 8 [cytosol] + Dimethyl sulfide [extracellular space] + H2O [extracellular space]

28. NADH dehydrogenase (demethylmenaquinone-8 & 0 protons) (NADH9)
   2-Demethylmenaquinone 8 + H+ + NADH → 2-Demethylmenaquinol 8 + NAD+  (cytosol)
   Genes: WP_036050172.1